MapMan bin: Lipid metabolism > glycerolipid biosynthesis > triacylglycerol > acyl-CoA:diacylglycerol acyltransferase activities > acyl-CoA:diacylglycerol acyltransferase (DGAT1)
Species: Brachypodium distachyon
Database: MapMan bin assignment (PLAZA 5.0)
Identifier: 5.2.3.1.1
Parent bin: Lipid metabolism > glycerolipid biosynthesis > triacylglycerol > acyl-CoA:diacylglycerol acyltransferase activities

Genes assigned to this bin (2):
- LOC100832396 (diacylglycerol O-acyltransferase 1-2)
- LOC100827885 (diacylglycerol O-acyltransferase 1-1)
